L-leucine biosynthesis in Streptomyces dysideae

Class: Amino-acid biosynthesis. Proteins placed by automatic annotation (unreviewed entries).

Sub-pathway: L-leucine from 3-methyl-2-oxobutanoate
Step 1 of 4: 2-isopropylmalate synthase (EC 2.3.3.13). Genes: leuA (AQJ91_04725, A0A101V4E3)
  3-methyl-2-oxobutanoate + acetyl-CoA + H2O = (2S)-2-isopropylmalate + CoA + H(+) [RHEA:21524]
Step 2 of 4: 3-isopropylmalate dehydratase (EC 4.2.1.33). Genes: leuC (AQJ91_27985, A0A101UW55), leuD (AQJ91_27980, A0A101UWA4)
  (2R,3S)-3-isopropylmalate = (2S)-2-isopropylmalate [RHEA:32287]
Step 3 of 4: 3-isopropylmalate dehydrogenase (EC 1.1.1.85). Genes: leuB (AQJ91_28135, A0A117RZV8)
  (2R,3S)-3-isopropylmalate + NAD(+) = 4-methyl-2-oxopentanoate + CO2 + NADH [RHEA:32271]
Step 4 of 4: branched-chain-amino-acid transaminase (EC 2.6.1.42). Genes: AQJ91_28130 (A0A101UW62)
  L-isoleucine + 2-oxoglutarate = (S)-3-methyl-2-oxopentanoate + L-glutamate [RHEA:24801]
  L-leucine + 2-oxoglutarate = 4-methyl-2-oxopentanoate + L-glutamate [RHEA:18321]
  L-valine + 2-oxoglutarate = 3-methyl-2-oxobutanoate + L-glutamate [RHEA:24813]
